One subsystem of Photobacterium_phosphoreum_S39_bc34 (TheMEMOLab/SalmonMicrobialGenomeAtlas_SMGA), a genome-scale metabolic model of Photobacterium phosphoreum: 258 reactions (part 2 of 2).

- proton [periplasm] + L-isoleucine [periplasm] <-> proton [cytosol] + L-isoleucine [cytosol]. L-isoleucine reversible transport via proton symport, periplasmatic, no gene assigned.
- indole-3-acetate [extracellular space] <-> indole-3-acetate [periplasm]. indole-3-acetate diffusion extracellular to periplasm, no gene assigned.
- Inosine [extracellular space] <-> Inosine [periplasm]. Inosine diffusion extracellular to periplasm, no gene assigned.
- Inosine [periplasm] <-> Inosine [cytosol]. Transport of Inosine (Diffusion), periplasmatic, no gene assigned.
- potassium [extracellular space] <-> potassium [periplasm]. potassium diffusion extracellular to periplasm, no gene assigned.
- potassium [periplasm] <-> potassium [cytosol]. potassium transport via uniport reversible (facilitated diffusion), periplasmatic, no gene assigned.
- proton [periplasm] + potassium [cytosol] -> proton [cytosol] + potassium [periplasm]. potassium proton antiporter irreversible, periplasmatic, no gene assigned.
- proton [periplasm] + potassium [periplasm] -> proton [cytosol] + potassium [cytosol]. potassium irreversible transport  via proton symport, periplasmatic, no gene assigned.
- D-lactate [extracellular space] <-> D-lactate [periplasm]. D-lactate diffusion extracellular to periplasm, no gene assigned.
- proton [periplasm] + D-lactate [periplasm] <-> proton [cytosol] + D-lactate [cytosol]. D-Lactate Transport via Proton Symport, periplasmatic, no gene assigned.
- L-lactate [extracellular space] <-> L-lactate [periplasm]. L-lactate diffusion extracellular to periplasm, no gene assigned.
- proton [periplasm] + L-lactate [periplasm] <-> proton [cytosol] + L-lactate [cytosol]. L-Lactate Reversible Transport via Proton Symport, periplasmatic, no gene assigned.
- Maltohexaose [extracellular space] <-> Maltohexaose [periplasm]. Maltohexaose diffusion extracellular to periplasm, no gene assigned.
- ATP [cytosol] + Water [cytosol] + Maltohexaose [periplasm] -> ADP [cytosol] + proton [cytosol] + Maltohexaose [cytosol] + hydrogenphosphate [cytosol]. maltohexaose transport via ABC system, periplasmatic, no gene assigned.
- maltotriose [extracellular space] <-> maltotriose [periplasm]. maltotriose diffusion extracellular to periplasm, no gene assigned.
- ATP [cytosol] + Water [cytosol] + maltotriose [periplasm] -> ADP [cytosol] + proton [cytosol] + maltotriose [cytosol] + hydrogenphosphate [cytosol]. Maltotriose transport via ABC system, periplasmatic (EC 3.6.3), no gene assigned.
- Maltose [extracellular space] <-> Maltose [periplasm]. Maltose diffusion extracellular to periplasm, no gene assigned.
- ATP [cytosol] + Water [cytosol] + Maltose [periplasm] -> ADP [cytosol] + proton [cytosol] + Maltose [cytosol] + hydrogenphosphate [cytosol]. maltose transport via ABC system, periplasmatic (EC 3.6.3.19), no gene assigned.
- Maltose [periplasm] + Phosphoenolpyruvate [cytosol] -> Maltose 6-phosphate [cytosol] + Pyruvate [cytosol]. maltose transport via PEP:Pyr PTS, periplasmatic, no gene assigned.
- L-malate [extracellular space] <-> L-malate [periplasm]. (S)-malate(2-) diffusion extracellular to periplasm, no gene assigned.
- L-malate [periplasm] + Sodium [periplasm] <-> L-malate [cytosol] + Sodium [cytosol]. na1[c]/malate symporter, periplasmatic, no gene assigned.
- proton [periplasm] + L-malate [periplasm] <-> proton [cytosol] + L-malate [cytosol]. L-malate reversible transport via proton symport, periplasmatic, no gene assigned.
- D-Mannose 6-phosphate [extracellular space] <-> D-Mannose 6-phosphate [periplasm]. D-Mannose 6-phosphate diffusion extracellular to periplasm, no gene assigned.
- D-Mannose 6-phosphate [periplasm] + 2 hydrogenphosphate [cytosol] -> D-Mannose 6-phosphate [cytosol] + 2 hydrogenphosphate [periplasm]. Mannose-6-phosphate transport via phosphate antiport, periplasmatic, no gene assigned.
- D-Mannose [extracellular space] <-> D-Mannose [periplasm]. D-Mannose diffusion extracellular to periplasm, no gene assigned.
- D-Mannose [periplasm] + Phosphoenolpyruvate [cytosol] -> D-Mannose 6-phosphate [cytosol] + Pyruvate [cytosol]. D-mannose transport via PEP:Pyr PTS, periplasmatic, no gene assigned.
- L-methionine-R-sulfoxide [extracellular space] <-> L-methionine-R-sulfoxide [periplasm]. L-methionine-R-sulfoxide diffusion extracellular to periplasm, no gene assigned.
- ATP [cytosol] + Water [cytosol] + L-methionine-R-sulfoxide [periplasm] -> ADP [cytosol] + proton [cytosol] + L-methionine-R-sulfoxide [cytosol] + hydrogenphosphate [cytosol]. L-methionine R-oxide transport via ABC system, periplasmatic, no gene assigned.
- L-Methionine Sulfoxide [extracellular space] <-> L-Methionine Sulfoxide [periplasm]. L-Methionine Sulfoxide diffusion extracellular to periplasm, no gene assigned.
- ATP [cytosol] + Water [cytosol] + L-Methionine Sulfoxide [periplasm] -> ADP [cytosol] + proton [cytosol] + L-Methionine Sulfoxide [cytosol] + hydrogenphosphate [cytosol]. L-methionine S-oxide transport via ABC system, periplasmatic, no gene assigned.
- D-Methionine [extracellular space] <-> D-Methionine [periplasm]. D-Methionine diffusion extracellular to periplasm, no gene assigned.
- ATP [cytosol] + Water [cytosol] + D-Methionine [periplasm] -> ADP [cytosol] + proton [cytosol] + D-Methionine [cytosol] + hydrogenphosphate [cytosol]. D-methionine transport via ABC system, periplasmatic, no gene assigned.
- L-methionine [extracellular space] <-> L-methionine [periplasm]. L-methionine diffusion extracellular to periplasm, no gene assigned.
- ATP [cytosol] + Water [cytosol] + L-methionine [periplasm] -> ADP [cytosol] + proton [cytosol] + L-methionine [cytosol] + hydrogenphosphate [cytosol]. L-methionine transport via ABC system, periplasmatic, no gene assigned.
- magnesium [extracellular space] <-> magnesium [periplasm]. magnesium diffusion extracellular to periplasm, no gene assigned.
- ATP [cytosol] + Water [cytosol] + magnesium [periplasm] -> ADP [cytosol] + proton [cytosol] + magnesium [cytosol] + hydrogenphosphate [cytosol]. magnesium transport via ABC system, periplasmatic, no gene assigned.
- magnesium [cytosol] <-> magnesium [periplasm]. magnesium transport in/out via permease (no H+), periplasmatic, no gene assigned.
- Mn2+ [extracellular space] <-> Mn2+ [periplasm]. Mn2+ diffusion extracellular to periplasm, no gene assigned.
- ATP [cytosol] + Water [cytosol] + Mn2+ [periplasm] -> ADP [cytosol] + proton [cytosol] + Mn2+ [cytosol] + hydrogenphosphate [cytosol]. manganese transport via ABC system, periplasmatic, no gene assigned.
- proton [periplasm] + Mn2+ [periplasm] -> proton [cytosol] + Mn2+ [cytosol]. manganese transport in via proton symport, periplasmatic, no gene assigned.
- D-Mannitol [extracellular space] <-> D-Mannitol [periplasm]. D-Mannitol diffusion extracellular to periplasm, no gene assigned.
- D-Mannitol [periplasm] + Phosphoenolpyruvate [cytosol] -> D-Mannitol 1-phosphate [cytosol] + Pyruvate [cytosol]. mannitol transport via PEP:Pyr PTS, periplasmatic, no gene assigned.
- Nitrous oxide [extracellular space] <-> Nitrous oxide [periplasm]. Nitrous oxide diffusion extracellular to periplasm, no gene assigned.
- Sodium [extracellular space] <-> Sodium [periplasm]. Sodium diffusion extracellular to periplasm, no gene assigned.
- proton [periplasm] + Sodium [cytosol] -> proton [cytosol] + Sodium [periplasm]. sodium transport out via proton antiport, periplasmatic, no gene assigned.
- Nicotinamide [extracellular space] <-> Nicotinamide [periplasm]. Nicotinamide diffusion extracellular to periplasm, no gene assigned.
- Ammonium [periplasm] <-> Ammonium [cytosol]. Transport of Ammonium ion, periplasmatic, no gene assigned.
- Ammonium [extracellular space] <-> Ammonium [periplasm]. Ammonium diffusion extracellular to periplasm, no gene assigned.
- nickel [extracellular space] <-> nickel [periplasm]. nickel diffusion extracellular to periplasm, no gene assigned.
- ATP [cytosol] + Water [cytosol] + nickel [periplasm] -> ADP [cytosol] + proton [cytosol] + nickel [cytosol] + hydrogenphosphate [cytosol]. nickel transport via ABC system, periplasmatic, no gene assigned.
- NMN [extracellular space] <-> NMN [periplasm]. NMN diffusion extracellular to periplasm, no gene assigned.
- NMN [periplasm] -> NMN [cytosol]. NMN permease, periplasmatic, no gene assigned.
- Nitric oxide [extracellular space] <-> Nitric oxide [periplasm]. Nitric oxide diffusion extracellular to periplasm, no gene assigned.
- O2 [periplasm] -> O2 [cytosol]. O2 transport in via diffusion, periplasmatic, no gene assigned.
- O2 [extracellular space] <-> O2 [periplasm]. O2 diffusion extracellular to periplasm, no gene assigned.
- octadecanoate (n-C18:0) [extracellular space] <-> octadecanoate (n-C18:0) [periplasm]. octadecanoate (n-C18:0) diffusion extracellular to periplasm, no gene assigned.
- proton [periplasm] + octadecanoate (n-C18:0) [periplasm] -> proton [cytosol] + octadecanoate (n-C18:0) [cytosol]. Octadecanoate transport via proton symport, periplasmatic, no gene assigned.
- oxalate(2-) [extracellular space] <-> oxalate(2-) [periplasm]. oxalate(2-) diffusion extracellular to periplasm, no gene assigned.
- Lead [extracellular space] <-> Lead [periplasm]. Lead diffusion extracellular to periplasm, no gene assigned.
- ATP [cytosol] + Water [cytosol] + Lead [cytosol] -> ADP [cytosol] + proton [cytosol] + Lead [periplasm] + hydrogenphosphate [cytosol]. Lead (Pb+2) ABC transporter, periplasmatic, no gene assigned.
- Protoheme [extracellular space] <-> Protoheme [periplasm]. Protoheme diffusion extracellular to periplasm, no gene assigned.
- ATP [cytosol] + Water [cytosol] + Protoheme [periplasm] -> ADP [cytosol] + proton [cytosol] + Protoheme [cytosol] + hydrogenphosphate [cytosol]. Heme transport via ABC system, periplasmatic, no gene assigned.
- L-phenylalanine [extracellular space] <-> L-phenylalanine [periplasm]. L-phenylalanine diffusion extracellular to periplasm, no gene assigned.
- proton [periplasm] + L-phenylalanine [periplasm] <-> proton [cytosol] + L-phenylalanine [cytosol]. L-phenylalanine reversible transport via proton symport, periplasmatic, no gene assigned.
- keto-phenylpyruvate [extracellular space] <-> keto-phenylpyruvate [periplasm]. keto-phenylpyruvate diffusion extracellular to periplasm, no gene assigned.
- ATP [cytosol] + Water [cytosol] + hydrogenphosphate [periplasm] -> ADP [cytosol] + proton [cytosol] + 2 hydrogenphosphate [cytosol]. phosphate transport via ABC system, periplasmatic, no gene assigned.
- proton [periplasm] + hydrogenphosphate [periplasm] -> proton [cytosol] + hydrogenphosphate [cytosol]. PIt6b irreversible, periplasmatic, no gene assigned.
- 3 Sodium [periplasm] + hydrogenphosphate [periplasm] -> 3 Sodium [cytosol] + hydrogenphosphate [cytosol]. PIt7ir, periplasmatic, no gene assigned.
- hydrogenphosphate [extracellular space] <-> hydrogenphosphate [periplasm]. hydrogenphosphate diffusion extracellular to periplasm, no gene assigned.
- (R)-Pantothenate [extracellular space] <-> (R)-Pantothenate [periplasm]. (R)-Pantothenate diffusion extracellular to periplasm, no gene assigned.
- Sodium [periplasm] + (R)-Pantothenate [periplasm] <-> Sodium [cytosol] + (R)-Pantothenate [cytosol]. Active Transport, periplasmatic, no gene assigned.
- proton [cytosol] + Diphosphate [cytosol] -> proton [periplasm] + Diphosphate [periplasm]. Diphosphate export via proton symport, periplasmatic, no gene assigned.
- Diphosphate [extracellular space] <-> Diphosphate [periplasm]. Diphosphate diffusion extracellular to periplasm, no gene assigned.
- 1-Propanol [extracellular space] <-> 1-Propanol [periplasm]. 1-Propanol diffusion extracellular to periplasm, no gene assigned.
- proton [periplasm] + 1-Propanol [periplasm] <-> proton [cytosol] + 1-Propanol [cytosol]. Propanol transport via proton symport, reversible, periplasmatic, no gene assigned.
- Phenylpropanoate [extracellular space] <-> Phenylpropanoate [periplasm]. Phenylpropanoate diffusion extracellular to periplasm, no gene assigned.
- proton [periplasm] + Phenylpropanoate [periplasm] <-> proton [cytosol] + Phenylpropanoate [cytosol]. 3-phenylpropionate transport via proton symport, reversible, periplasmatic, no gene assigned.
- L-proline [extracellular space] <-> L-proline [periplasm]. L-proline diffusion extracellular to periplasm, no gene assigned.
- ATP [cytosol] + Water [cytosol] + L-proline [periplasm] -> ADP [cytosol] + proton [cytosol] + hydrogenphosphate [cytosol] + L-proline [cytosol]. L-proline transport via ABC system, periplasmatic, no gene assigned.
- Sodium [periplasm] + L-proline [periplasm] -> Sodium [cytosol] + L-proline [cytosol]. Na+/Proline-L Symporter, periplasmatic, no gene assigned.
- Putrescine [extracellular space] <-> Putrescine [periplasm]. Putrescine diffusion extracellular to periplasm, no gene assigned.
- ATP [cytosol] + Water [cytosol] + Putrescine [periplasm] -> ADP [cytosol] + proton [cytosol] + hydrogenphosphate [cytosol] + Putrescine [cytosol]. Putrescine-ABC transport, periplasmatic (EC 3.6.3.31), no gene assigned.
- proton [periplasm] + Putrescine [periplasm] -> proton [cytosol] + Putrescine [cytosol]. putrescine transport in via proton symport, periplasmatic, no gene assigned.
- Pyridoxamine [extracellular space] <-> Pyridoxamine [periplasm]. Pyridoxamine diffusion extracellular to periplasm, no gene assigned.
- Riboflavin [extracellular space] <-> Riboflavin [periplasm]. Riboflavin diffusion extracellular to periplasm, no gene assigned.
- proton [periplasm] + Riboflavin [periplasm] <-> proton [cytosol] + Riboflavin [cytosol]. riboflavin transport in via proton symport reversible, periplasmatic, no gene assigned.
- D-ribose [extracellular space] <-> D-ribose [periplasm]. D-ribose diffusion extracellular to periplasm, no gene assigned.
- ATP [cytosol] + Water [cytosol] + D-ribose [periplasm] -> ADP [cytosol] + proton [cytosol] + hydrogenphosphate [cytosol] + D-ribose [cytosol]. D-ribose transport via ABC system, periplasmatic (EC 3.6.3.17), no gene assigned.
- Salicin [extracellular space] <-> Salicin [periplasm]. Salicin diffusion extracellular to periplasm, no gene assigned.
- Phosphoenolpyruvate [cytosol] + Salicin [periplasm] -> Pyruvate [cytosol] + Salicin 6-phosphate [cytosol]. salicin transport via PEP:Pyr PTS, periplasmatic, no gene assigned.
- D-glucitol [extracellular space] <-> D-glucitol [periplasm]. D-glucitol diffusion extracellular to periplasm, no gene assigned.
- Phosphoenolpyruvate [cytosol] + D-glucitol [periplasm] -> Pyruvate [cytosol] + D-Sorbitol 6-phosphate [cytosol]. D sorbitol transport via PEPPyr PTS, periplasmatic, no gene assigned.
- L-serine [extracellular space] <-> L-serine [periplasm]. L-serine diffusion extracellular to periplasm, no gene assigned.
- proton [periplasm] + L-serine [periplasm] <-> proton [cytosol] + L-serine [cytosol]. L-serine reversible transport via proton symport, periplasmatic, no gene assigned.
- Siroheme [extracellular space] <-> Siroheme [periplasm]. Siroheme diffusion extracellular to periplasm, no gene assigned.
- ATP [cytosol] + Water [cytosol] + Siroheme [periplasm] -> ADP [cytosol] + proton [cytosol] + hydrogenphosphate [cytosol] + Siroheme [cytosol]. Siroheme transport via ABC system, periplasmatic, no gene assigned.
- sulfate [extracellular space] <-> sulfate [periplasm]. sulfate diffusion extracellular to periplasm, no gene assigned.
- proton [periplasm] + sulfate [periplasm] <-> proton [cytosol] + sulfate [cytosol]. sulfate transport in via proton symport, periplasmatic, no gene assigned.
- ATP [cytosol] + Water [cytosol] + sulfate [periplasm] -> ADP [cytosol] + proton [cytosol] + hydrogenphosphate [cytosol] + sulfate [cytosol]. sulfate transport via ABC system, periplasmatic (EC 3.6.3.25), no gene assigned.
- Spermidine [extracellular space] <-> Spermidine [periplasm]. Spermidine diffusion extracellular to periplasm, no gene assigned.
- ATP [cytosol] + Water [cytosol] + Spermidine [periplasm] -> ADP [cytosol] + proton [cytosol] + hydrogenphosphate [cytosol] + Spermidine [cytosol]. spermidine transport via ABC system, periplasmatic (EC 3.6.3.31), no gene assigned.
- Spermidine [cytosol] -> Spermidine [periplasm]. spermidine excretion (cytosol to extracellular), periplasmatic, no gene assigned.
- Succinate [extracellular space] <-> Succinate [periplasm]. Succinate diffusion extracellular to periplasm, no gene assigned.
- 3 proton [periplasm] + Succinate [periplasm] -> 3 proton [cytosol] + Succinate [cytosol]. Succintate transport via proton symport (3 H), periplasmatic, no gene assigned.
- proton [periplasm] + Succinate [periplasm] <-> proton [cytosol] + Succinate [cytosol]. succinate transport via proton symport, periplasmatic, no gene assigned.
- Sucrose [extracellular space] <-> Sucrose [periplasm]. Sucrose diffusion extracellular to periplasm, no gene assigned.
- Phosphoenolpyruvate [cytosol] + Sucrose [periplasm] -> Pyruvate [cytosol] + Sucrose 6-phosphate [cytosol]. sucrose transport via PEP:Pyr PTS, periplasmatic, no gene assigned.
- Thiamin [extracellular space] <-> Thiamin [periplasm]. Thiamin diffusion extracellular to periplasm, no gene assigned.
- ATP [cytosol] + Water [cytosol] + Thiamin [periplasm] -> ADP [cytosol] + proton [cytosol] + hydrogenphosphate [cytosol] + Thiamin [cytosol]. thiamine transport via ABC system, periplasmatic, no gene assigned.
- Trehalose [extracellular space] <-> Trehalose [periplasm]. Trehalose diffusion extracellular to periplasm, no gene assigned.
- Phosphoenolpyruvate [cytosol] + Trehalose [periplasm] -> Pyruvate [cytosol] + alpha,alpha-Trehalose 6-phosphate [cytosol]. trehalose transport via PEP:Pyr PTS, periplasmatic (EC 2.7.1.69), no gene assigned.
- L-tryptophan [extracellular space] <-> L-tryptophan [periplasm]. L-tryptophan diffusion extracellular to periplasm, no gene assigned.
- proton [periplasm] + L-tryptophan [periplasm] <-> proton [cytosol] + L-tryptophan [cytosol]. L-tryptophan reversible transport via proton symport, periplasmatic, no gene assigned.
- tetradecanoate (n-C14:0) [extracellular space] <-> tetradecanoate (n-C14:0) [periplasm]. tetradecanoate (n-C14:0) diffusion extracellular to periplasm, no gene assigned.
- proton [periplasm] + tetradecanoate (n-C14:0) [periplasm] -> proton [cytosol] + tetradecanoate (n-C14:0) [cytosol]. Tetradecanoate transport via proton symport, periplasmatic, no gene assigned.
- L-tyrosine [extracellular space] <-> L-tyrosine [periplasm]. L-tyrosine diffusion extracellular to periplasm, no gene assigned.
- proton [periplasm] + L-tyrosine [periplasm] <-> proton [cytosol] + L-tyrosine [cytosol]. L-tyrosine reversible transport via proton symport, periplasmatic, no gene assigned.
- uracil [extracellular space] <-> uracil [periplasm]. uracil diffusion extracellular to periplasm, no gene assigned.
- proton [periplasm] + uracil [periplasm] -> proton [cytosol] + uracil [cytosol]. uracil transport in via proton symport, periplasmatic, no gene assigned.
- Urea [extracellular space] <-> Urea [periplasm]. Urea diffusion extracellular to periplasm, no gene assigned.
- Urea [periplasm] <-> Urea [cytosol]. Urea Transport via Facilitate Diffusion, periplasmatic, no gene assigned.
- L-valine [extracellular space] <-> L-valine [periplasm]. L-valine diffusion extracellular to periplasm, no gene assigned.
- proton [periplasm] + L-valine [periplasm] <-> proton [cytosol] + L-valine [cytosol]. L-valine reversible transport via proton symport, periplasmatic, no gene assigned.
- Xanthine [extracellular space] <-> Xanthine [periplasm]. Xanthine diffusion extracellular to periplasm, no gene assigned.
- proton [periplasm] + Xanthine [periplasm] -> proton [cytosol] + Xanthine [cytosol]. xanthine transport in via proton symport, periplasmatic, no gene assigned.
- xanthosine [extracellular space] <-> xanthosine [periplasm]. xanthosine diffusion extracellular to periplasm, no gene assigned.
- aldehydo-D-xylose [extracellular space] <-> aldehydo-D-xylose [periplasm]. aldehydo-D-xylose diffusion extracellular to periplasm, no gene assigned.
- Zinc [extracellular space] <-> Zinc [periplasm]. Zinc diffusion extracellular to periplasm, no gene assigned.
- ATP [cytosol] + Water [cytosol] + Zinc [periplasm] -> ADP [cytosol] + proton [cytosol] + hydrogenphosphate [cytosol] + Zinc [cytosol]. zinc transport via ABC system, periplasmatic (EC 3.6.3.5), no gene assigned.

Subsystem: Transport, periplasmatic